L-arginine biosynthesis in Petrotoga halophila DSM 16923

Class: Amino-acid biosynthesis. Proteins placed by automatic annotation (unreviewed entries).

Sub-pathway: N(2)-acetyl-L-ornithine from L-glutamate
Step 1 of 4: amino-acid N-acetyltransferase (EC 2.3.1.1); glutamate N-acetyltransferase (EC 2.3.1.35). Genes: argJ (AA81_10435, A0A2S5EE35)
  L-glutamate + acetyl-CoA = N-acetyl-L-glutamate + CoA + H(+) [RHEA:24292]
  N(2)-acetyl-L-ornithine + L-glutamate = N-acetyl-L-glutamate + L-ornithine [RHEA:15349]
Step 2 of 4: acetylglutamate kinase (EC 2.7.2.8). Genes: argB (AA81_10440, A0A2S5EEE4)
  N-acetyl-L-glutamate + ATP = N-acetyl-L-glutamyl 5-phosphate + ADP [RHEA:14629]
Step 3 of 4: N-acetyl-gamma-glutamyl-phosphate reductase (EC 1.2.1.38). Genes: argC (AA81_13695, A0A2S5E8N2), argC (AA81_10470, A0A2S5EE03)
  N-acetyl-L-glutamate 5-semialdehyde + phosphate + NADP(+) = N-acetyl-L-glutamyl 5-phosphate + NADPH + H(+) [RHEA:21588]
Step 4 of 4: acetylornithine transaminase (EC 2.6.1.11). Genes: argD (AA81_10445, A0A2S5EE15)
  N(2)-acetyl-L-ornithine + 2-oxoglutarate = N-acetyl-L-glutamate 5-semialdehyde + L-glutamate [RHEA:18049]

Sub-pathway: carbamoyl phosphate from bicarbonate
Step 1 of 1: carbamoyl-phosphate synthase (glutamine-hydrolyzing) (EC 6.3.5.5). Genes: carA (AA81_10450, A0A2S5EED4)
  hydrogencarbonate + L-glutamine + 2 ATP + H2O = carbamoyl phosphate + L-glutamate + 2 ADP + phosphate + 2 H(+) [RHEA:18633]
  L-glutamine + H2O = L-glutamate + NH4(+) [RHEA:15889]

Not placed at a step:
Other members. Genes: AA81_13700 (A0A2S5E906), AA81_10465 (A0A2S5EED3), AA81_10460 (A0A2S5EEH1)
